Hematopoietic cell lineage - Loxodonta africana (African savanna elephant)
KEGG pathway lav04640
Organism: Loxodonta africana (African savanna elephant) (Eukaryotes > Animals > Mammals > Proboscidea)
Derived from the reference map by orthology, which does not show that the pathway is active here.
Class: Organismal Systems > Immune system

Genes
  DNTT (100673573): DNA nucleotidylexotransferase [K00977; EC 2.7.7.31]
  CD38 (100660287): ADP-ribosyl cyclase/cyclic ADP-ribose hydrolase 1 [K01242; EC 3.2.2.6, 2.4.99.20]
  MME (100676161): neprilysin [K01389; EC 3.4.24.11]
  TNF (100677125): tumor necrosis factor isoform X2 [K03156]
  CD55 (100661058): complement decay-accelerating factor isoform X1 [K04006]
  CD59 (100674338): CD59 glycoprotein [K04008]
  CR1 (100661341): complement receptor type 1-like isoform X1 [K04011]
  CR2 (111750709): LOW QUALITY PROTEIN: complement receptor type 2 [K04012]
  IL1A (100675032): interleukin-1 alpha [K04383]
  IL1R1 (100657834): interleukin-1 receptor type 1 isoform X1 [K04386]
  IL1R2 (100667125): interleukin-1 receptor type 2 isoform X2 [K04387]
  100653605: LOW QUALITY PROTEIN: monocyte differentiation antigen CD14-like [K04391]
  100653890: monocyte differentiation antigen CD14-like [K04391]
  IL1B (100674746): interleukin-1 beta [K04519]
  111750521: interleukin-3-like [K04736]
  IL3RA (104847204): interleukin-3 receptor subunit alpha isoform X1 [K04737]
  IL6R (100664198): interleukin-6 receptor subunit alpha [K05055]
  IL11RA (100655906): LOW QUALITY PROTEIN: interleukin-11 receptor subunit alpha [K05056]
  CSF3R (100665706): LOW QUALITY PROTEIN: granulocyte colony-stimulating factor receptor [K05061]
  CSF2RA (100664139): granulocyte-macrophage colony-stimulating factor receptor subunit alpha isoform X1 [K05066]
  111749385: granulocyte-macrophage colony-stimulating factor receptor subunit alpha-like [K05066]
  IL5RA (100662380): interleukin-5 receptor subunit alpha [K05067]
  IL2RA (100655361): interleukin-2 receptor subunit alpha [K05068]
  IL4R (100654822): interleukin-4 receptor subunit alpha [K05071]
  IL7R (100671266): interleukin-7 receptor subunit alpha isoform X1 [K05072]
  IL9R (100654245): interleukin-9 receptor isoform X1 [K05073]
  EPOR (100666267): LOW QUALITY PROTEIN: erythropoietin receptor [K05079]
  CSF1R (100670956): macrophage colony-stimulating factor 1 receptor isoform X1 [K05090; EC 2.7.10.1]
  KIT (100655943): mast/stem cell growth factor receptor Kit isoform X2 [K05091; EC 2.7.10.1]
  FLT3 (100668366): receptor-type tyrosine-protein kinase FLT3 isoform X1 [K05092; EC 2.7.10.1]
  IL6 (100660846): interleukin-6 [K05405]
  IL11 (100672413): interleukin-11 [K05417]
  CSF3 (100657655): granulocyte colony-stimulating factor isoform X6 [K05423]
  CSF2 (100675335): granulocyte-macrophage colony-stimulating factor [K05427]
  IL5 (100663565): interleukin-5 [K05428]
  IL4 (100674484): interleukin-4 [K05430]
  IL7 (100658284): interleukin-7 [K05431]
  CSF1 (100670704): macrophage colony-stimulating factor 1 isoform X3 [K05453]
  FLT3LG (100669548): fms-related tyrosine kinase 3 ligand isoform X3 [K05454]
  KITLG (100654759): kit ligand isoform X1 [K05461]
  CD44 (100672910): CD44 antigen isoform X13 [K06256]
  CD36 (100666060): platelet glycoprotein 4 [K06259]
  GP5 (100669200): platelet glycoprotein V [K06260]
  GP1BA (100657464): platelet glycoprotein Ib alpha chain [K06261]
  GP1BB (100671215): LOW QUALITY PROTEIN: platelet glycoprotein Ib beta chain [K06262]
  GP9 (100673575): platelet glycoprotein IX [K06263]
  CD1D (100568299): antigen-presenting glycoprotein CD1d precursor [K06448]
  100670061: T-cell surface glycoprotein CD1c-like isoform X1 [K06448]
  100676438: T-cell surface glycoprotein CD1b-like isoform X1 [K06448]
  CD1E (100676721): T-cell surface glycoprotein CD1e, membrane-associated-like isoform X1 [K06448]
  CD2 (100661713): T-cell surface antigen CD2 [K06449]
  CD3D (100661471): T-cell surface glycoprotein CD3 delta chain [K06450]
  CD3E (100654724): T-cell surface glycoprotein CD3 epsilon chain isoform X1 [K06451]
  CD3G (100661940): T-cell surface glycoprotein CD3 gamma chain isoform X1 [K06452]
  CD4 (100675007): LOW QUALITY PROTEIN: T-cell surface glycoprotein CD4 [K06454]
  CD5 (100656626): T-cell surface glycoprotein CD5 [K06455]
  CD7 (100673311): T-cell antigen CD7 [K06457]
  CD8A (100654262): T-cell surface glycoprotein CD8 alpha chain isoform X2 [K06458]
  CD9 (100670613): LOW QUALITY PROTEIN: CD9 antigen [K06460]
  ITGAM (100662231): integrin alpha-M-like [K06461]
  100662792: integrin alpha-M-like isoform X1 [K06461]
  CD19 (100656532): B-lymphocyte antigen CD19 [K06465]
  MS4A1 (100660909): B-lymphocyte antigen CD20 isoform X1 [K06466]
  CD22 (100672186): B-cell receptor CD22 isoform X2 [K06467]
  CD24 (111749539): signal transducer CD24 [K06469]
  100661519: myeloid cell surface antigen CD33-like isoform X1 [K06473]
  104845459: sialic acid-binding Ig-like lectin 11 [K06473]
  CD34 (100661623): hematopoietic progenitor cell antigen CD34 [K06474]
  CD37 (100658657): LOW QUALITY PROTEIN: leukocyte antigen CD37 [K06475]
  ITGA2B (100654429): LOW QUALITY PROTEIN: integrin alpha-IIb [K06476]
  ITGA1 (100674420): integrin alpha-1 [K06480]
  ITGA2 (100674705): integrin alpha-2 [K06481]
  ITGA3 (100671578): LOW QUALITY PROTEIN: integrin alpha-3 [K06482]
  ITGA4 (100674409): integrin alpha-4 [K06483]
  ITGA5 (100676951): integrin alpha-5 [K06484]
  ITGA6 (100661035): integrin alpha-6 isoform X1 [K06485]
  ITGB3 (100660405): integrin beta-3 isoform X1 [K06493]
  FCGR1A (100654406): high affinity immunoglobulin gamma Fc receptor IB isoform X1 [K06498]
  FCGR1A (100654974): high affinity immunoglobulin gamma Fc receptor I [K06498]
  TFRC (100667228): transferrin receptor protein 1 [K06503]
  GYPA (111752671): glycophorin-A isoform X1 [K06575]
  100659676: DLA class II histocompatibility antigen, DR-1 beta chain-like [K06752]
  100662176: HLA class II histocompatibility antigen, DP alpha 1 chain-like isoform X4 [K06752]
  100664409: HLA class II histocompatibility antigen, DQ alpha 2 chain-like [K06752]
  100664981: LOW QUALITY PROTEIN: HLA class II histocompatibility antigen, DR alpha chain-like [K06752]
  100665266: LOW QUALITY PROTEIN: mamu class II histocompatibility antigen, DR alpha chain-like [K06752]
  100665293: HLA class II histocompatibility antigen, DRB1-4 beta chain-like [K06752]
  100665550: LOW QUALITY PROTEIN: HLA class II histocompatibility antigen, DR alpha chain-like [K06752]
  100665834: DLA class II histocompatibility antigen, DR-1 beta chain-like [K06752]
  100665860: DLA class II histocompatibility antigen, DR-1 beta chain-like [K06752]
  100666146: HLA class II histocompatibility antigen, DR alpha chain-like [K06752]
  100667002: LOW QUALITY PROTEIN: HLA class II histocompatibility antigen, DR alpha chain-like [K06752]
  100668794: HLA class II histocompatibility antigen, DQ beta 2 chain-like isoform X2 [K06752]
  100669075: LOW QUALITY PROTEIN: HLA class II histocompatibility antigen, DQ beta 1 chain-like [K06752]
  100671798: LOW QUALITY PROTEIN: HLA class II histocompatibility antigen, DP alpha 1 chain [K06752]
  100671834: HLA class II histocompatibility antigen, DP beta 1 chain-like [K06752]
  100672091: HLA class II histocompatibility antigen, DO alpha chain isoform X1 [K06752]
  100672379: HLA class II histocompatibility antigen, DM alpha chain [K06752]
  100672669: HLA class II histocompatibility antigen, DM beta chain isoform X1 [K06752]
  100673529: HLA class II histocompatibility antigen, DO beta chain [K06752]
  100673824: HLA class II histocompatibility antigen, DQ beta 2 chain-like [K06752]
  100674958: mamu class II histocompatibility antigen, DR alpha chain [K06752]
  100675445: LOW QUALITY PROTEIN: HLA class II histocompatibility antigen, DR alpha chain-like [K06752]
  100675728: DLA class II histocompatibility antigen, DR-1 beta chain-like [K06752]
  111748122: SLA class II histocompatibility antigen, DQ haplotype C beta chain-like [K06752]
  111748125: HLA class II histocompatibility antigen, DP beta 1 chain-like [K06752]
  THPO (100663051): LOW QUALITY PROTEIN: thrombopoietin [K06854]
  104847364: uncharacterized protein LOC104847364 [K06856]
  ANPEP (100662495): aminopeptidase N [K11140; EC 3.4.11.2]
